Acetoin degradation in Lentzea xinjiangensis

Class: Ketone degradation. Proteins placed by automatic annotation (unreviewed entries).

Other members. Genes: SAMN05216188_104381 (A0A1H9I784)
